UMP biosynthesis via de novo pathway in Oceanites oceanicus

Class: Pyrimidine metabolism. Proteins placed by automatic annotation (unreviewed entries).

Sub-pathway: orotate from (S)-dihydroorotate (quinone route)
Step 1 of 1: dihydroorotate dehydrogenase (quinone) (EC 1.3.5.2). Genes: Dhodh (OCEOCE_R02516, A0A7K8U5W7)
  (S)-dihydroorotate + a quinone = orotate + a quinol [RHEA:30187]

Sub-pathway: UMP from orotate
Step 2 of 2: orotidine-5'-phosphate decarboxylase (EC 4.1.1.23); orotate phosphoribosyltransferase (EC 2.4.2.10). Genes: Umps (OCEOCE_R05662, A0A7K8U7G2)
  orotidine 5'-phosphate + H(+) = UMP + CO2 [RHEA:11596]
  orotidine 5'-phosphate + diphosphate = orotate + 5-phospho-alpha-D-ribose 1-diphosphate [RHEA:10380]
